Fatty acid synthesis in Fusobacterium nucleatum CTI 2
Subsystem of AGORA2 Fusobacterium nucleatum CTI 2, a genome-scale metabolic model of Fusobacterium nucleatum CTI 2, version 2.01. It holds 57 reactions and 11 genes.

reaction | equation | compartment | EC | gene rule | PMID
3HAD12M14: 12-methyl-3-hydroxy-tetra-decanoyl-ACP hydro-lyase | 12-methyl-3-hydroxy-tetra-decanoyl-ACP -> 12-methyl-trans-tetra-dec-2-enoyl-ACP + H2O | cytosol | 4.2.1.59 | HMPREF1539_RS06430 | -
3HAD13M14: 13-methyl-3-hydroxy-tetra-decanoyl-ACP hydro-lyase | 13-methyl-3-hydroxy-tetra-decanoyl-ACP -> 13-methyl-trans-tetra-dec-2-enoyl-ACP + H2O | cytosol | 4.2.1.59 | HMPREF1539_RS06430 | -
3HAD141: 3-hydroxyacyl-[acyl-carrier-protein] dehydratase (n-C14:1) | (R)-3-hydroxy-cis-myristol-7-eoyl-[acyl-carrier protein] -> H2O + trans-3-cis-7-myristoleoyl-[acyl-carrier protein] | cytosol | 4.2.1.59 | HMPREF1539_RS06430 | -
3HAD180: 3-hydroxyacyl-[acyl-carrier-protein] dehydratase (n-C18:0) | (R)-3-Hydroxyoctadecanoyl-[acyl-carrier protein] -> H2O + trans-octadec-2-enoyl-[acyl-carrier protein] | cytosol | 4.2.1.59 | HMPREF1539_RS06430 | -
EAR180x: enoyl-[acyl-carrier-protein] reductase (NADH) (n-C18:0) | H+ + NADH + trans-octadec-2-enoyl-[acyl-carrier protein] -> NAD+ + Octadecanoyl-ACP (n-C18:0ACP) | cytosol | 1.3.1.9 | HMPREF1539_RS08390 | -
3HAD181: 3-hydroxyacyl-[acyl-carrier-protein] dehydratase (n-C18:1) | (R)-3-hydroxy-cis-vacc-11-enoyl-[acyl-carrier protein] -> H2O + trans-3-cis-11-vacceoyl-[acyl-carrier protein] | cytosol | 4.2.1.59 | HMPREF1539_RS06430 | -
3HAD6M8: 6-methyl-3-hydroxy-octanoyl-ACP hydro-lyase | 6-methyl-3-hydroxy-octanoyl-ACP -> 6-methyl-trans-oct-2-enoyl-ACP + H2O | cytosol | 4.2.1.59 | HMPREF1539_RS06430 | -
3HAD7M8: 7-methyl-3-hydroxy-octanoyl-ACP hydro-lyase | 7-methyl-3-hydroxy-octanoyl-ACP -> 7-methyl-trans-oct-2-enoyl-ACP + H2O | cytosol | 4.2.1.59 | HMPREF1539_RS06430 | -
3HAD9M10: 9-methyl-3-hydroxy-decanoyl-ACP hydro-lyase | 9-methyl-3-hydroxy-decanoyl-ACP -> 9-methyl-trans-dec-2-enoyl-ACP + H2O | cytosol | 4.2.1.59 | HMPREF1539_RS06430 | -
ACOAD2f: acyl-CoA dehydrogenase (hexanoyl-CoA) | FAD + Hexanoyl-CoA (n-C6:0CoA) <-> FADH2 + trans-Hex-2-enoyl-CoA | cytosol | 1.3.99.3 | HMPREF1539_RS01385 | -
ECOAH2: 3-hydroxyacyl-CoA dehydratase (3-hydroxyhexanoyl-CoA) | (S)-3-Hydroxyhexanoyl-CoA <-> H2O + trans-Hex-2-enoyl-CoA | cytosol | 4.2.1.17 | HMPREF1539_RS07935 | -
ACOAD3f: acyl-CoA dehydrogenase (octanoyl-CoA) | FAD + Octanoyl-CoA (n-C8:0CoA) <-> FADH2 + trans-Oct-2-enoyl-CoA | cytosol | 1.3.3.6, 1.3.8.7, 1.3.8.8 | HMPREF1539_RS01385 | -
ECOAH3: 3-hydroxyacyl-CoA dehydratase (3-hydroxyoctanoyl-CoA) | (S)-3-Hydroxyoctanoyl-CoA <-> H2O + trans-Oct-2-enoyl-CoA | cytosol | 4.2.1.17 | HMPREF1539_RS07935 | -
ACOAD4f: acyl-CoA dehydrogenase (decanoyl-CoA) | Decanoyl-CoA (n-C10:0CoA) + FAD <-> trans-Dec-2-enoyl-CoA + FADH2 | cytosol | 1.3.99.3 | HMPREF1539_RS01385 | -
ECOAH4: 3-hydroxyacyl-CoA dehydratase (3-hydroxydecanoyl-CoA) | (S)-3-Hydroxydecanoyl-CoA <-> trans-Dec-2-enoyl-CoA + H2O | cytosol | 4.2.1.17 | HMPREF1539_RS07935 | -
ACOAD5f: acyl-CoA dehydrogenase (dodecanoyl-CoA) | Dodecanoyl-CoA (n-C12:0CoA) + FAD <-> trans-Dodec-2-enoyl-CoA + FADH2 | cytosol | 1.3.3.6, 1.3.8.7, 1.3.8.8 | HMPREF1539_RS01385 | -
ECOAH5: 3-hydroxyacyl-CoA dehydratase (3-hydroxydodecanoyl-CoA) | (S)-3-Hydroxydodecanoyl-CoA <-> trans-Dodec-2-enoyl-CoA + H2O | cytosol | 4.2.1.17 | HMPREF1539_RS07935 | -
ACOAD7f: acyl-CoA dehydrogenase (hexadecanoyl-CoA) | FAD + Palmitoyl-CoA (n-C16:0CoA) <-> FADH2 + trans-Hexadec-2-enoyl-CoA | cytosol | 1.3.3.6, 1.3.8.7, 1.3.8.8 | HMPREF1539_RS01385 | -
ECOAH7: 3-hydroxyacyl-CoA dehydratase (3-hydroxyhexadecanoyl-CoA) | (S)-3-Hydroxyhexadecanoyl-CoA <-> H2O + trans-Hexadec-2-enoyl-CoA | cytosol | 4.2.1.17 | HMPREF1539_RS07935 | -
EAR160x: enoyl-[acyl-carrier-protein] reductase (NADH) (n-C16:0) | H+ + NADH + trans-Hexadec-2-enoyl-[acyl-carrier protein] -> NAD+ + Palmitoyl-ACP (n-C16:0ACP) | cytosol | 1.3.1.9 | HMPREF1539_RS08390 | -
3OAS180: 3-oxoacyl-[acyl-carrier-protein] synthase (n-C18:0) | H+ + Malonyl-[acyl-carrier protein] + Palmitoyl-ACP (n-C16:0ACP) -> 3-Oxooctadecanoyl-[acyl-carrier protein] + acyl carrier protein + CO2 | cytosol | 2.3.1.41 | HMPREF1539_RS08480 or HMPREF1539_RS10235 | -
AACPS2: acyl-[acyl-carrier-protein] synthetase  (n-C14:1) | acyl carrier protein + ATP + tetradecenoate (n-C14:1) -> AMP + Diphosphate + cis-tetradec-7-enoyl-[acyl-carrier protein] (n-C14:1) | cytosol | 6.2.1.20 | HMPREF1539_RS04995 or HMPREF1539_RS08485 or HMPREF1539_RS03730 | -
AACPS4: acyl-[acyl-carrier-protein] synthetase  (n-C16:1) | acyl carrier protein + ATP + Hexadecenoate (n-C16:1) -> AMP + cis-hexadec-9-enoyl-[acyl-carrier protein] (n-C16:1) + Diphosphate | cytosol | - | HMPREF1539_RS04995 or HMPREF1539_RS03730 or HMPREF1539_RS08485 | -
AACPS7: acyl-[acyl-carrier-protein] synthetase  (n-C12:0) | acyl carrier protein + ATP + laurate -> AMP + Dodecanoyl-ACP (n-C12:0ACP) + Diphosphate | cytosol | 6.2.1.20 | HMPREF1539_RS04995 or HMPREF1539_RS03730 or HMPREF1539_RS08485 | -
3OAS140: 3-oxoacyl-[acyl-carrier-protein] synthase (n-C14:0) | Dodecanoyl-ACP (n-C12:0ACP) + H+ + Malonyl-[acyl-carrier protein] -> 3-Oxotetradecanoyl-[acyl-carrier protein] + acyl carrier protein + CO2 | cytosol | 2.3.1.41 | HMPREF1539_RS10235 or HMPREF1539_RS08480 | -
AACPS8: acyl-[acyl-carrier-protein] synthetase  (n-C10:0) | acyl carrier protein + ATP + Decanoate (n-C10:0) -> AMP + Decanoyl-ACP (n-C10:0ACP) + Diphosphate | cytosol | 6.2.1.20 | HMPREF1539_RS08485 or HMPREF1539_RS03730 or HMPREF1539_RS04995 | -
3OAS120: 3-oxoacyl-[acyl-carrier-protein] synthase (n-C12:0) | Decanoyl-ACP (n-C10:0ACP) + H+ + Malonyl-[acyl-carrier protein] -> 3-Oxododecanoyl-[acyl-carrier protein] + acyl carrier protein + CO2 | cytosol | 2.3.1.41 | HMPREF1539_RS10235 or HMPREF1539_RS08480 | -
3OAR120: 3-oxoacyl-[acyl-carrier-protein] reductase (n-C12:0) | 3-Oxododecanoyl-[acyl-carrier protein] + H+ + NADPH <-> (R)-3-Hydroxydodecanoyl-[acyl-carrier protein] + NADP+ | cytosol | 1.1.1.100 | - | -
3HAD120: 3-hydroxyacyl-[acyl-carrier-protein] dehydratase (n-C12:0) | (R)-3-Hydroxydodecanoyl-[acyl-carrier protein] -> H2O + trans-Dodec-2-enoyl-[acyl-carrier protein] | cytosol | 4.2.1.59 | HMPREF1539_RS06430 | -
EAR120x: enoyl-[acyl-carrier-protein] reductase (NADH) (n-C12:0) | H+ + NADH + trans-Dodec-2-enoyl-[acyl-carrier protein] -> Dodecanoyl-ACP (n-C12:0ACP) + NAD+ | cytosol | 1.3.1.9 | HMPREF1539_RS08390 | -
KAS16: 3-hydroxy-myristoyl-ACP synthesis | Dodecanoyl-ACP (n-C12:0ACP) + 2 H+ + Malonyl-[acyl-carrier protein] + NADPH -> (R)-3-Hydroxytetradecanoyl-[acyl-carrier protein] + acyl carrier protein + CO2 + NADP+ | cytosol | 2.3.1.41 | - | -
3HAD140: 3-hydroxyacyl-[acyl-carrier-protein] dehydratase (n-C14:0) | (R)-3-Hydroxytetradecanoyl-[acyl-carrier protein] -> H2O + trans-Tetradec-2-enoyl-[acyl-carrier protein] | cytosol | 4.2.1.59 | HMPREF1539_RS06430 | -
EAR140x: enoyl-[acyl-carrier-protein] reductase (NADH) (n-C14:0) | H+ + NADH + trans-Tetradec-2-enoyl-[acyl-carrier protein] -> Myristoyl-ACP (n-C14:0ACP) + NAD+ | cytosol | 1.3.1.9 | HMPREF1539_RS08390 | -
3OAS160: 3-oxoacyl-[acyl-carrier-protein] synthase (n-C16:0) | H+ + Malonyl-[acyl-carrier protein] + Myristoyl-ACP (n-C14:0ACP) -> 3-Oxohexadecanoyl-[acyl-carrier protein] + acyl carrier protein + CO2 | cytosol | 2.3.1.41 | HMPREF1539_RS10235 or HMPREF1539_RS08480 | -
ECOAH12: 3-hydroxyacyl-CoA dehydratase (3-hydroxyisobutyryl-CoA) | 2-Methylprop-2-enoyl-CoA + H2O -> (S)-3-Hydroxyisobutyryl-CoA | cytosol | 4.2.1.17 | HMPREF1539_RS07935 | -
ECOAH1R: 3-hydroxyacyl-CoA ((R)-3-hydroxybutanoyl-CoA) | (R)-3-hydroxybutanoyl-CoA(4-) <-> crotonoyl-CoA(4-) + H2O | cytosol | 4.2.1.55 | HMPREF1539_RS04225 or HMPREF1539_RS05325 | -
ECOAH1: 3-hydroxyacyl-CoA dehydratase (3-hydroxybutanoyl-CoA) | (S)-3-hydroxybutanoyl-CoA(4-) <-> crotonoyl-CoA(4-) + H2O | cytosol | 4.2.1.17 | HMPREF1539_RS07935 | -
ECOAH6: 3-hydroxyacyl-CoA dehydratase (3-hydroxytetradecanoyl-CoA) | (S)-3-Hydroxytetradecanoyl-CoA <-> H2O + trans-Tetradec-2-enoyl-CoA | cytosol | 4.2.1.17 | HMPREF1539_RS07935 | -
ECOAH9: 2-Methylprop-2-enoyl-CoA (2-Methylbut-2-enoyl-CoA) | 2-methylcrotonoyl-CoA(4-) + H2O <-> (2S,3S)-3-hydroxy-2-methylbutanoyl-CoA(4-) | cytosol | 4.2.1.17 | HMPREF1539_RS07935 | -
HACD1: 3-hydroxyacyl-CoA dehydrogenase (acetoacetyl-CoA) | Acetoacetyl-CoA + H+ + NADH <-> (S)-3-hydroxybutanoyl-CoA(4-) + NAD+ | cytosol | 1.1.1.35 | HMPREF1539_RS07935 | -
KAS14: beta-ketoacyl-ACP synthase | Acetyl-ACP + H+ + Malonyl-[acyl-carrier protein] -> acyl carrier protein + Acetoacetyl-ACP + CO2 | cytosol | 2.3.1.41 | HMPREF1539_RS10235 or HMPREF1539_RS08480 | -
3OAR40: 3-oxoacyl-[acyl-carrier-protein] reductase (n-C4:0) | Acetoacetyl-ACP + H+ + NADPH <-> (3R)-3-Hydroxyacyl-[acyl-carrier protein] + NADP+ | cytosol | 1.1.1.100 | - | -
3HAD40: 3-hydroxyacyl-[acyl-carrier-protein] dehydratase (n-C4:0) | (3R)-3-Hydroxyacyl-[acyl-carrier protein] -> But-2-enoyl-[acyl-carrier protein] + H2O | cytosol | 4.2.1.59 | HMPREF1539_RS06430 | -
EAR40x: enoyl-[acyl-carrier-protein] reductase (NADH) (n-C4:0) | But-2-enoyl-[acyl-carrier protein] + H+ + NADH -> Butyryl-ACP (n-C4:0ACP) + NAD+ | cytosol | 1.3.1.9 | HMPREF1539_RS08390 | -
3OAS60: 3-oxoacyl-[acyl-carrier-protein] synthase (n-C6:0) | Butyryl-ACP (n-C4:0ACP) + H+ + Malonyl-[acyl-carrier protein] -> 3-Oxohexanoyl-[acyl-carrier protein] + acyl carrier protein + CO2 | cytosol | 2.3.1.41 | HMPREF1539_RS10235 or HMPREF1539_RS08480 | -
3OAR60: 3-oxoacyl-[acyl-carrier-protein] reductase (n-C6:0) | 3-Oxohexanoyl-[acyl-carrier protein] + H+ + NADPH <-> (R)-3-Hydroxyhexanoyl-[acyl-carrier protein] + NADP+ | cytosol | 1.1.1.100 | - | -
3HAD60: 3-hydroxyacyl-[acyl-carrier-protein] dehydratase (n-C6:0) | (R)-3-Hydroxyhexanoyl-[acyl-carrier protein] -> H2O + trans-Hex-2-enoyl-[acyl-carrier protein] | cytosol | 4.2.1.59 | HMPREF1539_RS06430 | -
EAR60x: enoyl-[acyl-carrier-protein] reductase (NADH) (n-C6:0) | H+ + NADH + trans-Hex-2-enoyl-[acyl-carrier protein] -> Hexanoyl-ACP (n-C6:0ACP) + NAD+ | cytosol | 1.3.1.9 | HMPREF1539_RS08390 | -
3OAS80: 3-oxoacyl-[acyl-carrier-protein] synthase (n-C8:0) | H+ + Hexanoyl-ACP (n-C6:0ACP) + Malonyl-[acyl-carrier protein] -> 3-Oxooctanoyl-[acyl-carrier protein] + acyl carrier protein + CO2 | cytosol | 2.3.1.41 | HMPREF1539_RS10235 or HMPREF1539_RS08480 | -
3OAR80: 3-oxoacyl-[acyl-carrier-protein] reductase (n-C8:0) | 3-Oxooctanoyl-[acyl-carrier protein] + H+ + NADPH <-> (R)-3-Hydroxyoctanoyl-[acyl-carrier protein] + NADP+ | cytosol | 1.1.1.100 | - | -
3HAD80: 3-hydroxyacyl-[acyl-carrier-protein] dehydratase (n-C8:0) | (R)-3-Hydroxyoctanoyl-[acyl-carrier protein] -> H2O + trans-Oct-2-enoyl-[acyl-carrier protein] | cytosol | 4.2.1.59 | HMPREF1539_RS06430 | -
EAR80x: enoyl-[acyl-carrier-protein] reductase (NADH) (n-C8:0) | H+ + NADH + trans-Oct-2-enoyl-[acyl-carrier protein] -> NAD+ + Octanoyl-ACP (n-C8:0ACP) | cytosol | 1.3.1.9 | HMPREF1539_RS08390 | -
3OAS100: 3-oxoacyl-[acyl-carrier-protein] synthase (n-C10:0) | H+ + Malonyl-[acyl-carrier protein] + Octanoyl-ACP (n-C8:0ACP) -> 3-Oxodecanoyl-[acyl-carrier protein] + acyl carrier protein + CO2 | cytosol | 2.3.1.41 | HMPREF1539_RS10235 or HMPREF1539_RS08480 | -
3OAR100: 3-oxoacyl-[acyl-carrier-protein] reductase (n-C10:0) | 3-Oxodecanoyl-[acyl-carrier protein] + H+ + NADPH <-> (R)-3-Hydroxydecanoyl-[acyl-carrier protein] + NADP+ | cytosol | 1.1.1.100 | - | -
3HAD100: 3-hydroxyacyl-[acyl-carrier-protein] dehydratase (n-C10:0) | (R)-3-Hydroxydecanoyl-[acyl-carrier protein] -> H2O + trans-Dec-2-enoyl-[acyl-carrier protein] | cytosol | 4.2.1.59 | - | -
EAR100x: enoyl-[acyl-carrier-protein] reductase (NADH) (n-C10:0) | H+ + NADH + trans-Dec-2-enoyl-[acyl-carrier protein] -> Decanoyl-ACP (n-C10:0ACP) + NAD+ | cytosol | 1.3.1.9 | HMPREF1539_RS08390 | -
C180SN: Fatty acid biosynthesis (n-C18:0) | Acetoacetyl-ACP + 23 H+ + 7 Malonyl-[acyl-carrier protein] + 16 NADPH -> 7 acyl carrier protein + 7 CO2 + 8 H2O + 16 NADP+ + Octadecanoyl-ACP (n-C18:0ACP) | cytosol | - | - | -

Genes: HMPREF1539_RS06430, HMPREF1539_RS10235, HMPREF1539_RS08480, HMPREF1539_RS04995, HMPREF1539_RS08485, HMPREF1539_RS03730, HMPREF1539_RS01385, HMPREF1539_RS08390, HMPREF1539_RS07935, HMPREF1539_RS04225, HMPREF1539_RS05325